phaeogem Pelvetia canaliculata: L-proline degradation I
Organism: Pelvetia canaliculata
3 reactions and 6 genes.

1. RXN-14903
   an electron-transfer quinone + L-proline -> an electron-transfer quinol + H+ + (S)-1-pyrroline-5-carboxylate  (cytosol)
   Genes: P_canaliculata_contig37_15166_1

2. L-glutamate 5-semialdehyde dehydratase (spontaneous)
   H+ + H2O + (S)-1-pyrroline-5-carboxylate <-> L-glutamate-5-semialdehyde  (cytosol)

3. L-Glutamate 5-semialdehyde:NAD+ oxidoreductase
   L-glutamate-5-semialdehyde + H2O + NAD+ -> L-glutamate + NADH + 2 H+  (cytosol)
   Genes: (P_canaliculata_contig8256_22021_1) or (P_canaliculata_contig24343_11665_1 and P_canaliculata_contig27446_12692_1) or (P_canaliculata_contig24343_11665_1) or (P_canaliculata_contig50115_17731_1) or (P_canaliculata_contig27446_12692_1) or (P_canaliculata_contig593_19130_1)

Genes: P_canaliculata_contig8256_22021_1, P_canaliculata_contig24343_11665_1, P_canaliculata_contig27446_12692_1, P_canaliculata_contig50115_17731_1, P_canaliculata_contig593_19130_1, P_canaliculata_contig37_15166_1